One subsystem of KBase model GCF_000967425.1, a genome-scale metabolic model of Pseudorhizobium banfieldiae: 5 reactions and 4 genes.
The model file names no subsystems; reactions are grouped by the subsystem or pathway that their identifiers have in BiGG, VMH, KEGG or MetaCyc, so a group may be only a fragment of its pathway.

1. 2C-methyl-D-erythritol 2,4 cyclodiphosphate dehydratase
   NADH + H+ + 2-C-methyl-D-erythritol2-4-cyclodiphosphate → H2O + NAD + 1-Hydroxy-2-methyl-2-butenyl 4-diphosphate  (cytosol)
   Genes: NT26_RS17205

2. thiazole phosphate synthesis
   ATP + L-Tyrosine + L-Cysteine + 1-deoxy-D-xylulose5-phosphate → H2O + CO2 + PPi + AMP + L-Alanine + 2 H+ + 4-Methyl-5--2-phosphoethyl-thiazole + 4-Hydroxy-benzylalcohol  (cytosol)
   Genes: NT26_RS08885 and NT26_RS01770

3. Cobalt-precorrin-2 C(20)-methyltransferase, EC 2.1.1.151
   S-Adenosyl-L-methionine + 2 H+ + Cobalt-precorrin 2 ⇌ S-Adenosyl-homocysteine + Cobalt-precorrin 3  (cytosol)
   Genes: NT26_RS14905

4. S-adenosylmethione:2-demethylmenaquinone methyltransferase
   S-Adenosyl-L-methionine + 2-Demethylmenaquinone 8 → S-Adenosyl-homocysteine + H+ + Menaquinone 8  (cytosol)

5. 4-amino-2-methyl-5-phosphomethylpyrimidine synthetase
   H2O + NAD + AIR → NADH + 2 Formate + 4 H+ + 4-Amino-5-phosphomethyl-2-methylpyrimidine  (cytosol)

Subsystem: Cofactor and Prosthetic Group Biosynthesis